# Pentose phosphate pathway - Mycolicibacterium tokaiense
KEGG pathway mty00030
Organism: Mycolicibacterium tokaiense (Prokaryotes > Bacteria > Actinomycetota > Mycolicibacterium)
Derived from the reference map by orthology, which does not show that the pathway is active here.
Class: Metabolism > Carbohydrate metabolism

Pentose phosphate pathway (Pentose phosphate cycle) (module M00004, complete in this genome):
Step 1: beta-D-Glucose 6-phosphate => D-Glucono-1,5-lactone 6-phosphate. beta-D-Glucose 6-phosphate + NADP+ <=> D-Glucono-1,5-lactone 6-phosphate + NADPH + H+ (R02736, EC 1.1.1.363, 1.1.1.49). Catalysed by glucose-6-phosphate 1-dehydrogenase: zwf_1 (MTOK_12810), zwf_2 (MTOK_44370), zwf_3 (MTOK_54480). Alternatively: beta-D-Glucose 6-phosphate + NAD+ <=> D-Glucono-1,5-lactone 6-phosphate + NADH + H+ (R10907, EC 1.1.1.363). Catalysed by glucose-6-phosphate 1-dehydrogenase: zwf_1, zwf_2, zwf_3.
Step 2: D-Glucono-1,5-lactone 6-phosphate => 6-Phospho-D-gluconate. D-Glucono-1,5-lactone 6-phosphate + H2O <=> 6-Phospho-D-gluconate (R02035, EC 3.1.1.31). Catalysed by 6-phosphogluconolactonase: pgl (MTOK_44350).
Step 3: 6-Phospho-D-gluconate => D-Ribulose 5-phosphate. 6-Phospho-D-gluconate + NADP+ <=> D-Ribulose 5-phosphate + CO2 + NADPH + H+ (R01528, EC 1.1.1.44). Catalysed by 6-phosphogluconate dehydrogenase: MTOK_16880, gnd (MTOK_48880). Alternatively: 6-Phospho-D-gluconate + NAD+ <=> D-Ribulose 5-phosphate + CO2 + NADH + H+ (R10221, EC 1.1.1.343). Catalysed by 6-phosphogluconate dehydrogenase: MTOK_16880, gnd.
Step 4: D-Ribulose 5-phosphate <=> D-Xylulose 5-phosphate (R01529, EC 5.1.3.1). Catalysed by ribulose-phosphate 3-epimerase: rpe (MTOK_43990).
Step 5: From the product of step 3: D-Ribulose 5-phosphate <=> D-Ribose 5-phosphate. D-Ribose 5-phosphate <=> D-Ribulose 5-phosphate (R01056, EC 5.3.1.6). Catalysed by ribose 5-phosphate isomerase B: derI2 (MTOK_43870), derI1 (MTOK_45780), rpiB (MTOK_60480).
Step 6: D-Ribose 5-phosphate + D-Xylulose 5-phosphate <=> Sedoheptulose 7-phosphate + D-Glyceraldehyde 3-phosphate. Sedoheptulose 7-phosphate + D-Glyceraldehyde 3-phosphate <=> D-Ribose 5-phosphate + D-Xylulose 5-phosphate (R01641, EC 2.2.1.1). Catalysed by transketolase: MTOK_07210, MTOK_07220, MTOK_29040, MTOK_29050, tkt (MTOK_44390).
Step 7: Sedoheptulose 7-phosphate + D-Glyceraldehyde 3-phosphate <=> D-Erythrose 4-phosphate + D-Fructose 6-phosphate (R08575, EC 2.2.1.2). Catalysed by transaldolase: tal (MTOK_44380).
Step 8: D-Erythrose 4-phosphate + D-Xylulose 5-phosphate <=> D-Fructose 6-phosphate + D-Glyceraldehyde 3-phosphate. D-Fructose 6-phosphate + D-Glyceraldehyde 3-phosphate <=> D-Erythrose 4-phosphate + D-Xylulose 5-phosphate (R01067, EC 2.2.1.1). Catalysed by transketolase: MTOK_07210, MTOK_07220, MTOK_29040, MTOK_29050, tkt.
Step 9: D-Fructose 6-phosphate <=> alpha-D-Glucose 6-phosphate. alpha-D-Glucose 6-phosphate <=> D-Fructose 6-phosphate (R13199, EC 5.3.1.9). Catalysed by glucose-6-phosphate isomerase: pgi (MTOK_27760).
Step 10: alpha-D-Glucose 6-phosphate <=> beta-D-Glucose 6-phosphate (R02739, EC 5.3.1.9). Catalysed by glucose-6-phosphate isomerase: pgi.

Formaldehyde assimilation, ribulose monophosphate pathway (module M00345, partly present):
Step 1: D-Ribulose 5-phosphate + Formaldehyde <=> D-arabino-Hex-3-ulose 6-phosphate. Reaction R05338. No gene is listed for this step.
Step 2: D-arabino-Hex-3-ulose 6-phosphate <=> D-Fructose 6-phosphate (R05339, EC 5.3.1.27). Catalysed by 6-phospho-3-hexuloisomerase: MTOK_48640.
Step 3: D-Fructose 6-phosphate => D-Fructose 1,6-bisphosphate. ATP + D-Fructose 6-phosphate <=> ADP + D-Fructose 1,6-bisphosphate (R00756, EC 2.7.1.11). Catalysed by 6-phosphofructokinase 2: pfkB (MTOK_50520); ATP-dependent phosphofructokinase / diphosphate-dependent phosphofructokinase: pfkA (MTOK_39330).
Step 4: D-Fructose 1,6-bisphosphate <=> D-Glyceraldehyde 3-phosphate. D-Fructose 1,6-bisphosphate <=> Glycerone phosphate + D-Glyceraldehyde 3-phosphate (R01068, EC 4.1.2.13). Catalysed by fructose-bisphosphate aldolase, class II: fbaA (MTOK_07880), MTOK_53690.

Further reactions:
2-Dehydro-3-deoxy-6-phospho-D-gluconate <=> D-Glyceraldehyde 3-phosphate + Pyruvate (R05605, EC 4.1.2.14). Catalysed by 2-dehydro-3-deoxyphosphogluconate aldolase / (4S)-4-hydroxy-2-oxoglutarate aldolase: MTOK_07090, eda (MTOK_15470).
D-Ribose 5-phosphate <=> 5-Phospho-alpha-D-ribose 1-diphosphate. ATP + D-Ribose 5-phosphate <=> AMP + 5-Phospho-alpha-D-ribose 1-diphosphate (R01049, EC 2.7.6.1). Catalysed by ribose-phosphate pyrophosphokinase: prs (MTOK_06830).
2-Dehydro-3-deoxy-D-gluconate => 2-Dehydro-3-deoxy-6-phospho-D-gluconate. ATP + 2-Dehydro-3-deoxy-D-gluconate <=> ADP + 2-Dehydro-3-deoxy-6-phospho-D-gluconate (R01541, EC 2.7.1.45). Catalysed by 2-dehydro-3-deoxygluconokinase: MTOK_07080, MTOK_15460.
D-Xylulose 5-phosphate => D-Glyceraldehyde 3-phosphate. D-Xylulose 5-phosphate + Orthophosphate <=> Acetyl phosphate + D-Glyceraldehyde 3-phosphate + H2O (R01621, EC 4.1.2.9). Catalysed by xylulose-5-phosphate/fructose-6-phosphate phosphoketolase: MTOK_48700.
D-Fructose 6-phosphate <=> D-Fructose 1,6-bisphosphate. Diphosphate + D-Fructose 6-phosphate <=> Orthophosphate + D-Fructose 1,6-bisphosphate (R00764, EC 2.7.1.90). Catalysed by ATP-dependent phosphofructokinase / diphosphate-dependent phosphofructokinase: pfkA.
D-Fructose 1,6-bisphosphate => D-Fructose 6-phosphate. D-Fructose 1,6-bisphosphate + H2O <=> D-Fructose 6-phosphate + Orthophosphate (R00762, EC 3.1.3.11). Catalysed by fructose-1,6-bisphosphatase II: glpX (MTOK_05210); fructose-bisphosphatase: MTOK_35800.
alpha-D-Glucose 6-phosphate <=> beta-D-Fructose 6-phosphate (R02740, EC 5.3.1.9). Catalysed by glucose-6-phosphate isomerase: pgi.
D-Gluconic acid => 6-Phospho-D-gluconate. ATP + D-Gluconic acid <=> ADP + 6-Phospho-D-gluconate (R01737, EC 2.7.1.12). Catalysed by gluconokinase: aroK (MTOK_32630).
D-Glucono-1,5-lactone => D-Gluconic acid. D-Glucono-1,5-lactone + H2O <=> D-Gluconic acid (R01519, EC 3.1.1.17). Catalysed by gluconolactonase: MTOK_16260.
D-Ribose <=> D-Ribose 5-phosphate. ATP + D-Ribose <=> ADP + D-Ribose 5-phosphate (R01051, EC 2.7.1.15). Catalysed by ribokinase: rbsK_1 (MTOK_13770), rbsK_2 (MTOK_47870), rbsK_3 (MTOK_59700).
alpha-D-Ribose 1-phosphate <=> D-Ribose 5-phosphate (R01057, EC 5.4.2.2). Catalysed by phosphoglucomutase: pgm (MTOK_37980).
2-Deoxy-D-ribose 5-phosphate <=> D-Glyceraldehyde 3-phosphate. 2-Deoxy-D-ribose 5-phosphate <=> D-Glyceraldehyde 3-phosphate + Acetaldehyde (R01066, EC 4.1.2.4). Catalysed by deoxyribose-phosphate aldolase: deoC (MTOK_29380).
Deoxyribose <=> 2-Deoxy-D-ribose 5-phosphate. 2-Deoxy-D-ribose 5-phosphate + ADP <=> Deoxyribose + ATP (R02750, EC 2.7.1.15). Catalysed by ribokinase: rbsK_1, rbsK_2, rbsK_3.

Modules complete in this genome:
Pentose phosphate pathway (Pentose phosphate cycle) (M00004)
PRPP biosynthesis, ribose-5P => PRPP (M00005)
Pentose phosphate pathway, oxidative phase, glucose-6P => ribulose-5P (M00006)
Pentose phosphate pathway, non-oxidative phase, fructose-6P => ribose-5P (M00007)
